Organism: Oryza sativa Kitaake
Source: MapMan bin assignment (PLAZA 5.0)

Genes assigned to this bin (2):
- OsKitaake01g412600
- OsKitaake05g174600

MapMan bin: Vesicle trafficking > exocytic trafficking > secretory vesicle trafficking > ECHIDNA-YIP trafficking complex > component YIP4
Identifier: 22.5.3.2.2
Parent bin: Vesicle trafficking > exocytic trafficking > secretory vesicle trafficking > ECHIDNA-YIP trafficking complex
